1,4-dihydroxy-2-naphthoate biosynthesis in Neoaquamicrobium microcysteis

Class: Quinol/quinone metabolism. Proteins placed by automatic annotation (unreviewed entries).

Sub-pathway: 1,4-dihydroxy-2-naphthoate from chorismate
Step 6 of 7: 1,4-dihydroxy-2-naphthoyl-CoA synthase (EC 4.1.3.36). Genes: menB (FY036_07265, A0A5D4GYW9)
  2-succinylbenzoyl-CoA + H(+) = 1,4-dihydroxy-2-naphthoyl-CoA + H2O [RHEA:26562]
